Organism: Aureibaculum algae. Proteins placed by automatic annotation (unreviewed entries).

Sub-pathway: L-glutamate from L-proline
Step 2 of 2: L-glutamate gamma-semialdehyde dehydrogenase (EC 1.2.1.88). Genes: pruA (FF125_18035, A0A5B7TTV2)
  L-glutamate 5-semialdehyde + NAD(+) + H2O = L-glutamate + NADH + 2 H(+) [RHEA:30235]

Pathway: L-proline degradation into L-glutamate (amino-acid degradation) in Aureibaculum algae.
